Isoquinoline alkaloid biosynthesis - Volvox carteri f. nagariensis
KEGG pathway vcn00950
Organism: Volvox carteri f. nagariensis (Eukaryotes > Plants > Green algae > Chlorophyceae)
Genes are placed on KEGG's reference pathway by orthology. The organism may not use every step.
Class: Metabolism > Biosynthesis of other secondary metabolites

Reactions
- Dopamine => 3,4-Dihydroxyphenylacetaldehyde. Dopamine + H2O + Oxygen <=> 3,4-Dihydroxyphenylacetaldehyde + Ammonia + Hydrogen peroxide (R04300, EC 1.4.3.21, 1.4.3.4). Catalysed by monoamine oxidase: VOLCADRAFT_60905; primary-amine oxidase: amx2 (VOLCADRAFT_118485), amx1 (VOLCADRAFT_84774).
- 3,4-Dihydroxy-L-phenylalanine => Dopamine. 3,4-Dihydroxy-L-phenylalanine <=> Dopamine + CO2 (R02080, EC 4.1.1.28). Catalysed by aromatic-L-amino-acid/L-tryptophan decarboxylase: VOLCADRAFT_108307.
- L-Tyrosine => 3-(4-Hydroxyphenyl)pyruvate. L-Tyrosine + 2-Oxoglutarate <=> 3-(4-Hydroxyphenyl)pyruvate + L-Glutamate (R00734, EC 2.6.1.1). Catalysed by aspartate aminotransferase, chloroplastic: ast3 (VOLCADRAFT_81153); aspartate aminotransferase, cytoplasmic: ast1 (VOLCADRAFT_82929); bifunctional aspartate aminotransferase and glutamate/aspartate-prephenate aminotransferase: VOLCADRAFT_103084.
- L-Tyrosine => Tyramine. L-Tyrosine <=> Tyramine + CO2 (R00736, EC 4.1.1.28). Catalysed by aromatic-L-amino-acid/L-tryptophan decarboxylase: VOLCADRAFT_108307.
